Pathway: Insulin signaling pathway - Chaetura pelagica (chimney swift)
KEGG pathway cpea04910
Organism: Chaetura pelagica (chimney swift) (Eukaryotes > Animals > Birds > other Neoaves)
The steps and any description are KEGG's general ones. This genome's genes are matched to them by orthology.
Class: Organismal Systems > Endocrine system

Insulin binding to its receptor results in the tyrosine phosphorylation of insulin receptor substrates (IRS) by the insulin receptor tyrosine kinase (INSR). This allows association of IRSs with the regulatory subunit of phosphoinositide 3-kinase (PI3K). PI3K activates 3-phosphoinositide-dependent protein kinase 1 (PDK1), which activates Akt, a serine kinase. Akt in turn deactivates glycogen synthase kinase 3 (GSK-3), leading to activation of glycogen synthase (GYS) and thus glycogen synthesis. Activation of Akt also results in the translocation of GLUT4 vesicles from their intracellular pool to the plasma membrane, where they allow uptake of glucose into the cell. Akt also leads to mTOR-mediated activation of protein synthesis by eIF4 and p70S6K. The translocation of GLUT4 protein is also elicited through the CAP/Cbl/TC10 pathway, once Cbl is phosphorylated by INSR. Other signal transduction proteins interact with IRS including GRB2. GRB2 is part of the cascade including SOS, RAS, RAF and MEK that leads to activation of mitogen-activated protein kinase (MAPK) and mitogenic responses in the form of gene transcription. SHC is another substrate of INSR. When tyrosine phosphorylated, SHC associates with GRB2 and can thus activate the RAS/MAPK pathway independently of IRS-1.

Interactions and regulation (reference wiring, genes placed by orthology):
  Key: -> activation, -| inhibition, => induced expression, =| repressed expression, --- binding, -+- dissociation, ..> indirect effect, -/- lost interaction, ... state change.
  SORBS1 --- 104387852 [FLOT]
  RAPGEF1 --- CBL/CBLB
  RAPGEF1 -> RHOQ
  CRK/CRKL -> RHOQ
  EXOC7 --- RHOQ
  SOCS1 group (SOCS1, SOCS2, SOCS3, SOCS4) -| INSR (dephosphorylation)
  INSR -> SH2B2; CBL/CBLB; SHC1 group (SHC1, SHC2, SHC3, SHC4); IRS1/IRS4 (phosphorylation)
  SH2B2 -> CBL/CBLB (inhibition)
  IRS1/IRS4 -> GRB2; PIK3CA group (PIK3CA, PIK3CB, PIK3CD, PIK3R1, PIK3R3, PIK3R2)
  PIK3CA group -> PRKCZ/PRKCI; PDPK1; the complex of RPTOR + MTOR via Phosphatidylinositol-3,4,5-trisphosphate
  PDPK1 -> AKT3/AKT1; RPS6KB1 (phosphorylation)
  PDPK1 -> PRKCZ/PRKCI (phosphorylation)
  AKT3/AKT1 -> PDE3B; the complex of RPTOR + MTOR (phosphorylation)
  AKT3/AKT1 -| FOXO1; GSK3B; TSC2 (phosphorylation)
  AKT3/AKT1 ..> PPP1CC group (PPP1CC, PPP1CB, PPP1R3D, PPP1R3A, PPP1R3C, PPP1R3B, 104392017 [PPP1C], 104384848 [PPP1R3])
  GSK3B -| GYS2 (phosphorylation)
  GYS2 -> Starch
  FOXO1 -+- PPARGC1A
  FOXO1 => G6PC1/G6PC3/G6PC2; FBP2/FBP1; PCK1
  PPP1CC group -| PHKG1 group (PHKG1, CALM1, CALM2, CALML3, CALML4, PHKA2, PHKB, PHKA1) (dephosphorylation)
  PPP1CC group -> GYS2 (dephosphorylation)
  PHKG1 group -> PYGL/PYGB (phosphorylation)
  PYGL/PYGB -| Starch
  PDE3B -| 3',5'-Cyclic AMP
  3',5'-Cyclic AMP -> PRKACB group (PRKACB, PRKAR2B, PRKAR2A, PRKAR1A, PRKAR1B, 104398221 [PRKAR])
  the complex of RPTOR + MTOR -> RPS6KB1 (phosphorylation)
  the complex of RPTOR + MTOR -| EIF4EBP1 (phosphorylation)
  EIF4EBP1 -| EIF4E2/EIF4E1B/EIF4E
  RPS6KB1 -> RPS6
  GRB2 -> SOS2/SOS1
  SOS2/SOS1 -> HRAS/KRAS/NRAS
  HRAS/KRAS/NRAS -> BRAF/RAF1
  BRAF/RAF1 -> MAP2K1/104391569 [MAP2K2] (phosphorylation)
  MAP2K1/104391569 [MAP2K2] -> MAPK1 (phosphorylation)
  MAPK1 -> MKNK1/MKNK2 (phosphorylation)
  MKNK1/MKNK2 -> EIF4E2/EIF4E1B/EIF4E (phosphorylation)
  SHC1 group -> GRB2
  PTPN1 -| INSR; IRS1/IRS4 (dephosphorylation)
  INPPL1 -| Phosphatidylinositol-3,4,5-trisphosphate
  INPP5A -| Phosphatidylinositol-3,4,5-trisphosphate
  PRKAA2 group (PRKAA2, PRKAA1, PRKAB1, PRKAB2, PRKAG2, PRKAG3) -| ACACA/ACACB (phosphorylation)
  104394306 [INS] -> INSR
  MAPK10/MAPK8/MAPK9 -| IRS1/IRS4 (phosphorylation)
  IKBKB -| IRS1/IRS4 (phosphorylation)
  PTPRF -| INSR; IRS1/IRS4 (dephosphorylation)
  PTPRF ..> SHC1 group
  the complex of TSC2 + TSC1 -| RHEB
  RHEB -> the complex of RPTOR + MTOR

Genes:
  104394306: insulin [K04526]
  INSR (104388871): insulin receptor [K04527; EC 2.7.10.1]
  IRS1 (104392276): insulin receptor substrate 1 [K16172]
  IRS4 (104388287): insulin receptor substrate 4 [K07187]
  PIK3R1 (104395652): phosphatidylinositol 3-kinase regulatory subunit alpha isoform X1 [K02649]
  PIK3R3 (104396688): phosphatidylinositol 3-kinase regulatory subunit gamma [K02649]
  PIK3R2 (104388868): phosphatidylinositol 3-kinase regulatory subunit beta [K02649]
  PIK3CA (104390114): phosphatidylinositol 4,5-bisphosphate 3-kinase catalytic subunit alpha isoform [K00922; EC 2.7.1.153]
  PIK3CB (104395385): phosphatidylinositol 4,5-bisphosphate 3-kinase catalytic subunit beta isoform [K00922; EC 2.7.1.153]
  PIK3CD (104395456): phosphatidylinositol 4,5-bisphosphate 3-kinase catalytic subunit delta isoform [K00922; EC 2.7.1.153]
  PDPK1 (104393099): 3-phosphoinositide-dependent protein kinase 1 [K06276; EC 2.7.11.1]
  AKT3 (104394936): RAC-gamma serine/threonine-protein kinase [K04456; EC 2.7.11.1]
  AKT1 (104387153): RAC-alpha serine/threonine-protein kinase isoform X1 [K04456; EC 2.7.11.1]
  GSK3B (104389283): glycogen synthase kinase-3 beta [K03083; EC 2.7.11.26]
  GYS2 (104386767): glycogen [starch] synthase, liver [K00693; EC 2.4.1.11]
  PPP1CC (104389431): LOW QUALITY PROTEIN: serine/threonine-protein phosphatase PP1-gamma catalytic subunit [K06269; EC 3.1.3.16]
  PPP1CB (104395247): serine/threonine-protein phosphatase PP1-beta catalytic subunit [K06269; EC 3.1.3.16]
  104392017: serine/threonine-protein phosphatase PP1-alpha catalytic subunit [K06269; EC 3.1.3.16]
  104384848: protein phosphatase 1 regulatory subunit 3C-B-like [K07189]
  PPP1R3D (104389605): protein phosphatase 1 regulatory subunit 3D [K07189]
  PPP1R3A (104394660): protein phosphatase 1 regulatory subunit 3A [K07189]
  PPP1R3C (104390830): protein phosphatase 1 regulatory subunit 3C [K07189]
  PPP1R3B (104387181): protein phosphatase 1 regulatory subunit 3B [K07189]
  PHKG1 (104384896): phosphorylase b kinase gamma catalytic chain, skeletal muscle/heart isoform isoform X1 [K00871; EC 2.7.11.19]
  PHKA2 (104388264): phosphorylase b kinase regulatory subunit alpha, liver isoform isoform X1 [K07190]
  PHKB (104388576): phosphorylase b kinase regulatory subunit beta isoform X1 [K07190]
  PHKA1 (104393927): phosphorylase b kinase regulatory subunit alpha, skeletal muscle isoform [K07190]
  CALM1 (104394189): LOW QUALITY PROTEIN: calmodulin [K02183]
  CALM2 (104395269): calmodulin [K02183]
  CALML3 (104391078): calmodulin-like protein 3 [K02183]
  CALML4 (104386526): calmodulin-like protein 4 [K02183]
  PYGL (104394455): glycogen phosphorylase, liver form [K00688; EC 2.4.1.1]
  PYGB (104388675): glycogen phosphorylase, brain form [K00688; EC 2.4.1.1]
  PDE3B (104385783): cGMP-inhibited 3',5'-cyclic phosphodiesterase B [K13296; EC 3.1.4.17]
  PRKACB (104396726): cAMP-dependent protein kinase catalytic subunit beta isoform X1 [K04345; EC 2.7.11.11]
  PRKAR2B (104394279): cAMP-dependent protein kinase type II-beta regulatory subunit [K04739]
  PRKAR2A (104388203): cAMP-dependent protein kinase type II-alpha regulatory subunit [K04739]
  PRKAR1A (104393320): cAMP-dependent protein kinase type I-alpha regulatory subunit [K04739]
  104398221: cAMP-dependent protein kinase type II-alpha regulatory subunit-like [K04739]
  PRKAR1B (104393745): cAMP-dependent protein kinase type I-beta regulatory subunit [K04739]
  PRKCZ (104395491): protein kinase C zeta type isoform X1 [K18952; EC 2.7.11.13]
  PRKCI (104396766): protein kinase C iota type [K06069; EC 2.7.11.13]
  104387852: LOW QUALITY PROTEIN: flotillin-2-like [K07192]
  SH2B2 (104396232): SH2B adapter protein 2 [K07193]
  SORBS1 (104391474): sorbin and SH3 domain-containing protein 1 [K06086]
  CBL (104386069): LOW QUALITY PROTEIN: E3 ubiquitin-protein ligase CBL [K04707; EC 2.3.2.27]
  CBLB (104384962): E3 ubiquitin-protein ligase CBL-B [K22517; EC 2.3.2.27]
  CRK (104384916): adapter molecule crk [K04438]
  CRKL (104395117): crk-like protein [K04438]
  RAPGEF1 (104389831): rap guanine nucleotide exchange factor 1 [K06277]
  RHOQ (104395273): LOW QUALITY PROTEIN: rho-related GTP-binding protein RhoQ [K07194]
  EXOC7 (104394060): exocyst complex component 7 isoform X1 [K07195]
  ACACA (104398890): acetyl-CoA carboxylase 1 isoform X1 [K11262; EC 6.4.1.2, 6.3.4.14, 2.1.3.15]
  ACACB (104388037): acetyl-CoA carboxylase 2 [K01946; EC 6.4.1.2, 6.3.4.14, 2.1.3.15]
  FASN (104398526): fatty acid synthase [K00665; EC 2.3.1.85]
  HK2 (104390242): hexokinase-2 [K00844; EC 2.7.1.1]
  HKDC1 (104386284): putative hexokinase HKDC1 [K00844; EC 2.7.1.1]
  HK1 (104386305): hexokinase-1 [K00844; EC 2.7.1.1]
  HK3 (104392672): hexokinase-3 [K00844; EC 2.7.1.1]
  GCK (104391564): glucokinase [K12407; EC 2.7.1.2]
  PRKAA2 (104385189): 5'-AMP-activated protein kinase catalytic subunit alpha-2 [K07198; EC 2.7.11.31]
  PRKAA1 (104398615): 5'-AMP-activated protein kinase catalytic subunit alpha-1 [K07198; EC 2.7.11.31]
  PRKAB1 (104395156): 5'-AMP-activated protein kinase subunit beta-1 isoform X1 [K07199]
  PRKAB2 (104390688): 5'-AMP-activated protein kinase subunit beta-2 isoform X1 [K07199]
  PRKAG2 (104396184): LOW QUALITY PROTEIN: 5'-AMP-activated protein kinase subunit gamma-2 [K07200]
  PRKAG3 (104387333): 5'-AMP-activated protein kinase subunit gamma-3 isoform X1 [K07200]
  FOXO1 (104389374): forkhead box protein O1 [K07201]
  PPARGC1A (104397341): peroxisome proliferator-activated receptor gamma coactivator 1-alpha [K07202]
  G6PC1 (104385646): glucose-6-phosphatase isoform X1 [K01084; EC 3.1.3.9]
  G6PC3 (104385861): glucose-6-phosphatase 3 [K01084; EC 3.1.3.9]
  G6PC2 (104387371): glucose-6-phosphatase 2 isoform X1 [K01084; EC 3.1.3.9]
  FBP2 (104397255): fructose-1,6-bisphosphatase isozyme 2 [K03841; EC 3.1.3.11]
  FBP1 (104397268): fructose-1,6-bisphosphatase 1 [K03841; EC 3.1.3.11]
  PCK1 (104389616): phosphoenolpyruvate carboxykinase, cytosolic [GTP] [K01596; EC 4.1.1.32]
  MTOR (104395443): serine/threonine-protein kinase mTOR [K07203; EC 2.7.11.1]
  RPTOR (104398534): regulatory-associated protein of mTOR [K07204]
  RPS6KB1 (104398903): ribosomal protein S6 kinase beta-1 isoform X1 [K04688; EC 2.7.11.1]
  RPS6 (104398378): 40S ribosomal protein S6 [K02991]
  EIF4EBP1 (104384872): eukaryotic translation initiation factor 4E-binding protein 1 [K07205]
  EIF4E2 (104391029): eukaryotic translation initiation factor 4E type 2 [K03259]
  EIF4E1B (104392674): eukaryotic translation initiation factor 4E type 1B [K03259]
  EIF4E (104393658): eukaryotic translation initiation factor 4E [K03259]
  TSC1 (104389825): hamartin isoform X1 [K07206]
  TSC2 (104393110): LOW QUALITY PROTEIN: tuberin [K07207]
  RHEB (104396200): GTP-binding protein Rheb [K07208]
  SHC1 (104387520): SHC-transforming protein 1 [K06279]
  SHC2 (104392436): LOW QUALITY PROTEIN: SHC-transforming protein 2 [K17447]
  SHC3 (104387006): SHC-transforming protein 3 [K17448]
  SHC4 (104386019): SHC-transforming protein 4 [K17449]
  GRB2 (104393177): growth factor receptor-bound protein 2 isoform X1 [K04364]
  SOS2 (104394717): son of sevenless homolog 2 [K03099]
  SOS1 (104398553): son of sevenless homolog 1 [K03099]
  HRAS (104387643): GTPase HRas [K02833]
  KRAS (104386764): GTPase KRas isoform X1 [K07827]
  NRAS (104392909): GTPase NRas [K07828]
  BRAF (104396045): serine/threonine-protein kinase B-raf isoform X1 [K04365; EC 2.7.11.1]
  RAF1 (104398706): RAF proto-oncogene serine/threonine-protein kinase isoform X1 [K04366; EC 2.7.11.1]
  MAP2K1 (104386653): dual specificity mitogen-activated protein kinase kinase 1 [K04368; EC 2.7.12.2]
  104391569: dual specificity mitogen-activated protein kinase kinase 2-like [K04369; EC 2.7.12.2]
  MAPK1 (104388745): mitogen-activated protein kinase 1 [K04371; EC 2.7.11.24]
  MKNK1 (104396683): MAP kinase-interacting serine/threonine-protein kinase 1 [K04372; EC 2.7.11.1]
  MKNK2 (104388067): LOW QUALITY PROTEIN: MAP kinase-interacting serine/threonine-protein kinase 2 [K04372; EC 2.7.11.1]
  SOCS1 (104393688): suppressor of cytokine signaling 1 [K04694]
  SOCS2 (104397984): suppressor of cytokine signaling 2 [K04695]
  SOCS3 (104398552): suppressor of cytokine signaling 3 [K04696]
  SOCS4 (104387672): suppressor of cytokine signaling 4 [K04697]
  PTPN1 (104389639): tyrosine-protein phosphatase non-receptor type 1 [K05696; EC 3.1.3.48]
  PTPRF (104396709): receptor-type tyrosine-protein phosphatase F [K05695; EC 3.1.3.48]
  MAPK10 (104385199): mitogen-activated protein kinase 10 isoform X1 [K04440; EC 2.7.11.24]
  MAPK8 (104391113): mitogen-activated protein kinase 8 isoform X1 [K04440; EC 2.7.11.24]
  MAPK9 (104386555): mitogen-activated protein kinase 9 isoform X1 [K04440; EC 2.7.11.24]
  IKBKB (104384891): inhibitor of nuclear factor kappa-B kinase subunit beta [K07209; EC 2.7.11.10]
  INPPL1 (104387830): phosphatidylinositol 3,4,5-trisphosphate 5-phosphatase 2 [K15909; EC 3.1.3.86]
  INPP5A (104388659): type I inositol 1,4,5-trisphosphate 5-phosphatase [K01106; EC 3.1.3.56]

Compounds on the reference map, across all species:
D-Glucose; Starch; 3',5'-Cyclic AMP; Phosphatidylinositol-3,4,5-trisphosphate

Related pathways:
  Glycolysis / Gluconeogenesis; Fatty acid biosynthesis; Starch and sucrose metabolism; MAPK signaling pathway; Phosphatidylinositol signaling system; Apoptosis
